L-valine biosynthesis in Methylobacterium gnaphalii

Class: Amino-acid biosynthesis. Proteins placed by automatic annotation (unreviewed entries).

Sub-pathway: L-valine from pyruvate
Step 1 of 4: acetolactate synthase (EC 2.2.1.6). Genes: MGN01_07890 (A0A512JG62), ilvH (MGN01_07880, A0A512JG77)
  2 pyruvate + H(+) = (2S)-2-acetolactate + CO2 [RHEA:25249]
Step 2 of 4: ketol-acid reductoisomerase (NADP(+)) (EC 1.1.1.86); ketol-acid reductoisomerase [NAD(P)(+)] (EC 1.1.1.383). Genes: ilvC (MGN01_07820, A0A512JG52)
  (2R)-2,3-dihydroxy-3-methylbutanoate + NADP(+) = (2S)-2-acetolactate + NADPH + H(+) [RHEA:22068]
  (2R,3R)-2,3-dihydroxy-3-methylpentanoate + NADP(+) = (S)-2-ethyl-2-hydroxy-3-oxobutanoate + NADPH + H(+) [RHEA:13493]
Step 3 of 4: dihydroxy-acid dehydratase (EC 4.2.1.9). Genes: ilvD2 (MGN01_31340, A0A512JMU2)
  (2R)-2,3-dihydroxy-3-methylbutanoate = 3-methyl-2-oxobutanoate + H2O [RHEA:24809]
  (2R,3R)-2,3-dihydroxy-3-methylpentanoate = (S)-3-methyl-2-oxopentanoate + H2O [RHEA:27694]
Step 4 of 4: branched-chain-amino-acid transaminase (EC 2.6.1.42). Genes: ilvE (MGN01_34780, A0A512JP38)
  L-leucine + 2-oxoglutarate = 4-methyl-2-oxopentanoate + L-glutamate [RHEA:18321]
  L-valine + 2-oxoglutarate = 3-methyl-2-oxobutanoate + L-glutamate [RHEA:24813]
  L-isoleucine + 2-oxoglutarate = (S)-3-methyl-2-oxopentanoate + L-glutamate [RHEA:24801]
